Prephenate biosynthesis in Marinospirillum celere

Class: Metabolic intermediate biosynthesis. Proteins placed by automatic annotation (unreviewed entries).

Sub-pathway: prephenate from chorismate
Step 1 of 1: chorismate mutase (EC 5.4.99.5); prephenate dehydratase (EC 4.2.1.51). Genes: SAMN05660443_0058 (A0A1I1DS09)
  chorismate = prephenate [RHEA:13897]
  prephenate + H(+) = 3-phenylpyruvate + CO2 + H2O [RHEA:21648]
